A KEGG organism pathway
Organism: Neisseria animalis (Prokaryotes > Bacteria > Betaproteobacteria > Neisseria)
The steps and any description are KEGG's general ones. This genome's genes are matched to them by orthology.

[Reactions]
* 1D-myo-Inositol 3-phosphate => myo-Inositol. 1D-myo-Inositol 3-phosphate + H2O <=> myo-Inositol + Orthophosphate (R01187, EC 3.1.3.25). Catalysed by myo-inositol-1(or 4)-monophosphatase: D0T90_01515, D0T90_01905.
* Inositol 1-phosphate => myo-Inositol. Inositol 1-phosphate + H2O <=> myo-Inositol + Orthophosphate (R01185, EC 3.1.3.25). Catalysed by myo-inositol-1(or 4)-monophosphatase: D0T90_01515, D0T90_01905.
* 3-Oxopropanoate => Acetyl-CoA. 3-Oxopropanoate + CoA + NAD+ <=> Acetyl-CoA + CO2 + NADH + H+ (R00705, EC 1.2.1.18, 1.2.1.27). Catalysed by malonate-semialdehyde dehydrogenase (acetylating) / methylmalonate-semialdehyde dehydrogenase: mmsA (D0T90_02360).
* 3-Oxopropanoate => Acetyl-CoA. 3-Oxopropanoate + CoA + NADP+ <=> Acetyl-CoA + CO2 + NADPH + H+ (R00706, EC 1.2.1.18). Catalysed by malonate-semialdehyde dehydrogenase (acetylating) / methylmalonate-semialdehyde dehydrogenase: mmsA.
* Glycerone phosphate => D-Glyceraldehyde 3-phosphate. D-Glyceraldehyde 3-phosphate <=> Glycerone phosphate (R01015, EC 5.3.1.1). Catalysed by triosephosphate isomerase (TIM): D0T90_06115.
* myo-Inositol 4-phosphate => myo-Inositol. myo-Inositol 4-phosphate + H2O <=> myo-Inositol + Orthophosphate (R01186, EC 3.1.3.25). Catalysed by myo-inositol-1(or 4)-monophosphatase: D0T90_01515, D0T90_01905.

Name of this pathway: Inositol phosphate metabolism - Neisseria animalis
KEGG pathway naq00562
Class: Metabolism > Carbohydrate metabolism
